Thiamine diphosphate biosynthesis in Lactococcus cremoris subsp. cremoris MG1363

Class: Cofactor biosynthesis. Proteins placed by automatic annotation (unreviewed entries).

Member: aminopyrimidine aminohydrolase (EC 3.5.99.2). Genes: tenA (llmg_1961, A2RMJ6)
  4-amino-5-aminomethyl-2-methylpyrimidine + H2O = 4-amino-5-hydroxymethyl-2-methylpyrimidine + NH4(+) [RHEA:31799]
  thiamine + H2O = 5-(2-hydroxyethyl)-4-methylthiazole + 4-amino-5-hydroxymethyl-2-methylpyrimidine + H(+) [RHEA:17509]
